MapMan bin: Cell wall organisation > cellulose > cellulose modification > class-B endo-1,4-beta-glucanase
Species: Pisum sativum
Database: MapMan bin assignment (PLAZA 5.0)
Identifier: 21.1.3.1
Parent bin: Cell wall organisation > cellulose > cellulose modification

Genes assigned to this bin (3):
- Psat5g233440
- Psat7g009640
- Psat6g164160
